Organism: Aspergillus piperis CBS 112811. Proteins placed by automatic annotation (unreviewed entries).

Other members. Genes: BO85DRAFT_452707 (A0A8G1QUL4), BO85DRAFT_508379 (A0A8G1VGW8)

Pathway: L-lysine degradation via saccharopine pathway (amino-acid degradation) in Aspergillus piperis CBS 112811.
